Carbohydrate-active enzymes of one genome, by CAZy family (locus or protein name [GenBank protein]).
Glycoside Hydrolases (GH) in 30 proteins; GlycosylTransferases (GT) in 50 proteins; Carbohydrate Esterases (CE) in 12 proteins; Auxiliary Activitys (AA) in 2 proteins; Carbohydrate-Binding Modules (CBM) in 14 proteins

GH1 (1): PSR14_05450 [XHE33080.1]
GH4 (1): PSR14_27950 (CelF) [XHE31855.1]
GH13 (4): PSR14_02525 [XHE32558.1]; PSR14_06680 [XHE33304.1]; PSR14_03885 (TreC) [XHE32802.1]; PSR14_21005 (MalL) [XHE30569.1]
GH18 (1): PSR14_19160 [XHE30221.1]
GH18+CBM2 (1): PSR14_02605 [XHE32574.1]
GH18+CE4+GT2 (1): PSR14_17505 [XHE34904.1]
GH23 (2): PSR14_09430 [XHE33836.1]; PSR14_30970 [XHE35200.1]
GH25 (4): PSR14_16335 [XHE29692.1]; PSR14_14410 [XHE34764.1]; PSR14_02330 [XHE32520.1]; PSR14_04825 [XHE32959.1]
GH73 (2): PSR14_30600 [XHE35127.1]; PSR14_09945 [XHE33929.1]
GH78 (1): PSR14_11795 [XHE34279.1]
GH113 (1): PSR14_16685 [XHE29759.1]
GH126 (1): PSR14_28020 [XHE31869.1]
GH170 (3): PSR14_04795 [XHE32955.1]; PSR14_04765 [XHE32949.1]; PSR14_04975 [XHE32989.1]
GHnc (2): PSR14_29185 [XHE32096.1]; PSR14_10665 [XHE34066.1]
GT1 (3): PSR14_11190 [XHE34164.1]; PSR14_14285 [XHE34741.1]; PSR14_13570 [XHE34608.1]
GT2 (12): PSR14_29070 [XHE32074.1]; PSR14_11975 [XHE34311.1]; PSR14_29090 [XHE32077.1]; PSR14_30315 [XHE35035.1]; PSR14_07210 [XHE33409.1]; PSR14_28290 [XHE31922.1]; PSR14_09050 [XHE33763.1]; PSR14_29680 [XHE35078.1]; PSR14_28265 [XHE31917.1]; PSR14_28095 [XHE31883.1]; PSR14_07190 [XHE33405.1]; PSR14_17520 [XHE29915.1]
GT2+GT2 (3): PSR14_10530 [XHE34042.1]; PSR14_03210 [XHE32689.1]; PSR14_03190 [XHE34827.1]
GT4 (7): PSR14_28285 [XHE31921.1]; PSR14_09055 [XHE33764.1]; PSR14_08775 (BshA) [XHE33711.1]; PSR14_25535 [XHE31427.1]; PSR14_29040 [XHE32068.1]; PSR14_28280 [XHE31920.1]; PSR14_29205 (PelF) [XHE32100.1]
GT4+GT2 (1): PSR14_01715 [XHE32411.1]
GT5 (1): PSR14_26115 (GlgA) [XHE31536.1]
GT26 (2): PSR14_29035 [XHE32067.1]; PSR14_14650 [XHE34811.1]
GT28 (3): PSR14_03225 [XHE32692.1]; PSR14_22230 (MurG) [XHE30798.1]; PSR14_20120 (MurG) [XHE30403.1]
GT35 (1): PSR14_26110 (GlgP) [XHE31535.1]
GT51 (6): PSR14_08370 [XHE33633.1]; PSR14_08845 [XHE33725.1]; PSR14_03460 [XHE32721.1]; PSR14_28815 [XHE32024.1]; PSR14_12260 [XHE34367.1]; PSR14_06285 [XHE33230.1]
GT102 (1): PSR14_11980 [XHE34312.1]
GT119 (5): PSR14_07185 [XHE33404.1]; PSR14_20125 (SpovE) [XHE30404.1]; PSR14_21770 [XHE30714.1]; PSR14_20650 (FtsW) [XHE30501.1]; PSR14_06080 [XHE33191.1]
GT121 (2): PSR14_28275 [XHE31919.1]; PSR14_09045 [XHE33762.1]
GTnc+GTnc (1): PSR14_29480 [XHE35050.1]
CE4 (9): PSR14_27925 [XHE31850.1]; PSR14_19590 [XHE30298.1]; PSR14_10625 [XHE34060.1]; PSR14_15020 [XHE29456.1]; PSR14_10040 [XHE33947.1]; PSR14_10680 [XHE34068.1]; PSR14_18645 (PdaB) [XHE34912.1]; PSR14_00870 (PdaB) [XHE32281.1]; PSR14_02805 (PdaA) [XHE32613.1]
CE9 (1): PSR14_21220 (NagA) [XHE34927.1]
CE14 (1): PSR14_08770 (Bshb1) [XHE33710.1]
AA10 (1): PSR14_14440 [XHE34770.1]
AA10+CBM5 (1): PSR14_14280 [XHE34740.1]
CBM34+GH13 (1): PSR14_21000 [XHE30568.1]
CBM41+CBM48+GH13 (1): PSR14_13985 (PulA) [XHE34686.1]
CBM48+GH13 (1): PSR14_26130 (GlgB) [XHE31539.1]
CBM50 (4): PSR14_08490 [XHE33656.1]; PSR14_23305 (ExsA) [XHE31002.1]; PSR14_23720 (SpoviD) [XHE31077.1]; PSR14_08525 [XHE33663.1]
CBM50+CBM50 (1): PSR14_19345 [XHE30253.1]
CBM50+CBM50+GH18 (1): PSR14_18595 [XHE30116.1]
CBM68+CBM48+GH13 (1): PSR14_25235 (PulA) [XHE31368.1]

Name of this entry: Bacillus sp. A01H.